Wasf1
Organism: Rattus norvegicus (translated from human by orthology)
Evidence: text mining, prediction, high-throughput screens or automatic expansion of pathway diagrams; not curated as such by hand
Identifier: Q5BJU7
Protein name: Actin-binding protein WASF1

Text-mined or predicted regulation:
- Cdk5r1 (Cyclin-dependent kinase 5 activator 1) acts on Wasf1 [Sparser; PMID 20403076, 26634693]
- Atf5 induces transcription of Wasf1 [ExTRI; PMID 17481396]
- Runx1 regulates transcription of Wasf1 [PAZAR, DoRothEA confidence D; PMID 20019798]
- Transcription factors without a cited paper, each regulates transcription of Wasf1: A0A8I5ZMQ8, E2f4, Esr1, Ets1, Fos, Gata2, Hnf4a, Tfap2c [PAZAR, DoRothEA confidence D]
- Phosphorylation at Tyr151 by Abl1 [Reactome]
- Phosphorylation at Ser310 by Cdk5r1 [Sparser; PMID 20403076, 26634693]
- Phosphorylation at Ser397 by Cdk5r1 [Sparser; PMID 20403076, 26634693]
- Phosphorylation at Ser441 by Cdk5r1 [Sparser; PMID 20403076, 26634693]